One subsystem of KBase model GCF_000981545.1, a genome-scale metabolic model of Candidatus Filomicrobium marinum: 3 reactions and 2 genes.
The model file names no subsystems; reactions are grouped by the subsystem or pathway that their identifiers have in BiGG, VMH, KEGG or MetaCyc, so a group may be only a fragment of its pathway.

1. alanine racemase, EC 5.1.1.1
   L-Alanine ⇌ D-Alanine  (cytosol)
   Genes: YBN1229_RS14440

2. D-Alanine:2-oxoglutarate aminotransferase, EC 2.6.1.21
   2-Oxoglutarate + D-Alanine ⇌ Pyruvate + D-Glutamate  (cytosol)
   Genes: YBN1229_RS14300

3. D-AlanineD-Alanine ligase (ADP-forming), EC 6.3.2.4
   ATP + 2 D-Alanine → ADP + Phosphate + H+ + Ala-Ala  (cytosol)

Genes: YBN1229_RS14300, YBN1229_RS14440

Subsystem: D-Alanine metabolism